# Protein modification > phosphorylation > STE protein kinase superfamily > protein kinase (MAP3K-WNK)

Organism: Actinidia chinensis
Source: MapMan bin assignment (PLAZA 5.0)

Genes assigned to this bin (12):
Actinidia09775, Actinidia29042, Actinidia33847, Actinidia10766, Actinidia22197, Actinidia04164, Actinidia11616, Actinidia39073, Actinidia27163, Actinidia28105, Actinidia11517, Actinidia23509

Identifier: 18.4.2.4
Parent bin: Protein modification > phosphorylation > STE protein kinase superfamily
